DNA replication in Methanosarcina lacustris Z-7289

Class: Genetic information processing. Proteins placed by automatic annotation (unreviewed entries).

Member: ribonucleoside-diphosphate reductase (EC 1.17.4.1). Genes: MSLAZ_1260 (A0A0E3S2Y5)
  a 2'-deoxyribonucleoside 5'-diphosphate + [thioredoxin]-disulfide + H2O = a ribonucleoside 5'-diphosphate + [thioredoxin]-dithiol [RHEA:23252]
